Phospholipid metabolism in Phytophthora infestans T30-4

Class: Lipid metabolism. Proteins placed by automatic annotation (unreviewed entries).

Other members. Genes: PITG_18374 (D0NY07)
